Organism: Ehrlichia sennetsu str. Miyayama. Proteins placed by automatic annotation (unreviewed entries).

Member: phosphatidylglycerol--prolipoprotein diacylglyceryl transferase (EC 2.5.1.145). Genes: lgt (NSE_0854, Q2GCS5)
  L-cysteinyl-[prolipoprotein] + a 1,2-diacyl-sn-glycero-3-phospho-(1'-sn-glycerol) = an S-1,2-diacyl-sn-glyceryl-L-cysteinyl-[prolipoprotein] + sn-glycerol 1-phosphate + H(+) [RHEA:56712]

Pathway: lipoprotein biosynthesis (diacylglyceryl transfer) (protein modification) in Ehrlichia sennetsu str. Miyayama.
